Organism: Lutibaculum baratangense AMV1. Proteins placed by automatic annotation (unreviewed entries).

Sub-pathway: CO(2) and formate from oxalate
Step 1 of 2: formyl-CoA transferase (EC 2.8.3.16). Genes: frc (N177_0505, V4RKX8)
  formyl-CoA + oxalate = oxalyl-CoA + formate [RHEA:16545]

Pathway: oxalate degradation (metabolic intermediate degradation) in Lutibaculum baratangense AMV1.
